Organism: Prunus persica
Source: PpersicaCyc enzyme list, placed on PMN pathways by enzyme name (computationally predicted pathway/genome database)

Reaction steps:
1. S-adenosyl-L-methionine + salicylate => methylsalicylate + S-adenosyl-L-homocysteine (EC 2.1.1.274)
   enzyme: salicylate 1-O-methyltransferase, encoded by Prupe.8G092900, Prupe.7G158400, Prupe.8G093100, Prupe.8G092800, Prupe.8G093000, Prupe.8G093600, Prupe.8G093500, Prupe.8G093200

Genes (8): Prupe.8G092900, Prupe.7G158400, Prupe.8G093100, Prupe.8G092800, Prupe.8G093000, Prupe.8G093600, Prupe.8G093500, Prupe.8G093200

This is the pathway methylsalicylate biosynthesis

Identifier: PWY18C3-22
Pathway class: Salicylate Biosynthesis
Linked pathways: methylsalicylate -> methylsalicylate degradation -> phenylpropanoid volatiles glycoconjugation (tomato); salicylate -> salicylate biosynthesis II
Expected taxonomic range: Magnoliopsida
Expected taxonomic range: Magnoliopsida
References: PMID 9881368, 24692651, 23955880, 26197563, 16222805, 11960742, 20462477, 23383981, 12921438, 8880210, 17810266, 15283665, 17904410, 17916738, 17916698, 19131332, 21311035, 20070566, 20059742

Summary (from the reference record of this pathway):
The organic volatile methylsalicylate is one of the more than 400 identified volatile organic compounds (VOCs) in plants detected so far [PMID 9881368] which play important roles in defining taste and aroma in fruits such as tomato [PMID 24692651]. But VOCs also represent compounds involved in plant defense through luring predators to plants preyed on by pests [PMID 23955880, 26197563, 16222805] and reproductive biology by attracting pollinators [PMID 11960742, 20462477, 23383981, 12921438]. Although hundreds of VOCs have been found in tomato, methylsalicylate belongs to the few aroma and flavor forming volatile compounds which are above the range of olfactory threshold perceivable by humans. Methylsalicylate is the principal compound (98%) found in essential oil of the perennial plant wintergreen (Gaultheria procumbens) and has been frequently used as food and medicinal additive claimed to have contributed to a drop in cardiovascular mortality in the United States. On the other side, methylsalicylate has also been under investigation because of potential poisoning effects on humans [PMID 8880210]. The catalyzing enzyme, i.e. salicylate 1-O-methyltransferase has been first characterized from Clarkia breweri which is also a member of a new methyltransferase family referred to as SABATH. Salicylate is known as an hormone that is involved in systemic disease resistant in plants, also referred to as systemic acquired resistance (SAR) [PMID 17810266, 15283665, 17904410] but growing evidence points to methylsalicylate as the transmitted signal [PMID 17916738, 17916698, 19131332, 21311035]. However, in order to initiate SAR methylsalicylate must be converted back to salicylate at the target location because in many cases O-methylester of plant hormones have been shown to be ineffective (see methylsalicylate degradation). In tomato, a cDNA encoding a salicylate O-methyltransferase (SAMT1) has been identified, cloned and expressed in E. coli and subsequently subjected to biochemical assays to determine catalytic properties of the enzyme [PMID 20070566]. It could be demonstrated that the SAMT1 encoded protein was very specific for salicylate forming methylsalicylate, hence acting as a salicylate 1-O-methyltransferase. This finding was confirmed by in vivo experiments with sense and antisense transgenic plants either producing significantly more methylsalicylate than control plants or significantly less of the methylsalicylate product [PMID 20070566]. In addition, silencing SAMT1 resulted in a higher infection rate by spider mites (Tetranychus urticae) in tomato because this plant pest became virtually undetectable for their predators. The switching-off of SAMT1 also made tomato plants more prone towards the root fungus Fusarium oxysporum indicating that SAMT1 and its encoded enzyme is able to interfere with direct and indirect plant defense reactions [PMID 20059742].
